A KEGG organism pathway
Organism: Paenisporosarcina cavernae (Prokaryotes > Bacteria > Bacilli > Paenisporosarcina)
Derived from the reference map by orthology, which does not show that the pathway is active here.

[Reaction sequence 1 (genes listed for only part of it)]
1. Acetyl-CoA <=> Acetoacetyl-CoA. 2 Acetyl-CoA <=> CoA + Acetoacetyl-CoA (R00238, EC 2.3.1.9). Catalysed by acetyl-CoA C-acetyltransferase: D3873_02525, D3873_05355.
2. Acetoacetyl-CoA + Acetyl-CoA => (S)-3-Hydroxy-3-methylglutaryl-CoA. Reaction R01978. No gene is listed for this step.
3. (S)-3-Hydroxy-3-methylglutaryl-CoA => Acetoacetate + Acetyl-CoA. (S)-3-Hydroxy-3-methylglutaryl-CoA <=> Acetyl-CoA + Acetoacetate (R01360, EC 4.1.3.4). Catalysed by hydroxymethylglutaryl-CoA lyase: D3873_05350.
4. Acetoacetate <=> (R)-3-Hydroxybutanoate. (R)-3-Hydroxybutanoate + NAD+ <=> Acetoacetate + NADH + H+ (R01361, EC 1.1.1.30). Catalysed by 3-hydroxybutyrate dehydrogenase: D3873_08310.
5. From the product of step 3: Acetoacetate => Acetone. Reaction R01366. No gene is listed for this step.

[Further reactions]
  Acetoacetate <=> Acetoacetyl-CoA. Succinyl-CoA + Acetoacetate <=> Succinate + Acetoacetyl-CoA (R00410, EC 2.8.3.5). Catalysed by 3-oxoacid CoA-transferase subunit A: D3873_08325; 3-oxoacid CoA-transferase subunit B: D3873_08320.
  Succinate <=> Fumarate. Quinone + Succinate <=> Hydroquinone + Fumarate (R02164, EC 1.3.5.1). Catalysed by succinate dehydrogenase flavoprotein subunit: D3873_07725; succinate dehydrogenase iron-sulfur subunit: D3873_07720; succinate dehydrogenase cytochrome b subunit: D3873_07730.
  Pyruvate => Acetyl-CoA. 2 Reduced ferredoxin + Acetyl-CoA + CO2 + 2 H+ <=> 2 Oxidized ferredoxin + Pyruvate + CoA (R01196, EC 1.2.7.11). Catalysed by 2-oxoglutarate/2-oxoacid ferredoxin oxidoreductase subunit alpha: D3873_05220; 2-oxoglutarate/2-oxoacid ferredoxin oxidoreductase subunit beta: D3873_05225.
  Butanoyl-CoA => Crotonoyl-CoA. Butanoyl-CoA + FAD <=> FADH2 + Crotonoyl-CoA (R01175, EC 1.3.8.1). Catalysed by butyryl-CoA dehydrogenase: D3873_02540.
  Butanoic acid <=> Butanoylphosphate. ATP + Butanoic acid <=> ADP + Butanoylphosphate (R01688, EC 2.7.2.7). Catalysed by butyrate kinase: D3873_06375.
  (S)-3-Hydroxybutanoyl-CoA <=> Acetoacetyl-CoA. (S)-3-Hydroxybutanoyl-CoA + NAD+ <=> Acetoacetyl-CoA + NADH + H+ (R01975, EC 1.1.1.35). Catalysed by 3-hydroxyacyl-CoA dehydrogenase: D3873_09280.
  (S)-3-Hydroxybutanoyl-CoA <=> Acetoacetyl-CoA. (S)-3-Hydroxybutanoyl-CoA + NADP+ <=> Acetoacetyl-CoA + NADPH + H+ (R01976, EC 1.1.1.157). Catalysed by 3-hydroxybutyryl-CoA dehydrogenase: D3873_02530.
  (R)-3-Hydroxybutanoyl-CoA <=> Crotonoyl-CoA. (R)-3-Hydroxybutanoyl-CoA <=> Crotonoyl-CoA + H2O (R03027, EC 4.2.1.55). Catalysed by 3-hydroxybutyryl-CoA dehydratase: D3873_07935.

[Compounds on the reference map, across all species]
Pyruvate; Acetyl-CoA; L-Glutamate; 2-Oxoglutarate; Succinate; Succinyl-CoA; Fumarate; Methanol; Butanoyl-CoA; Acetoacetate; Acetone; Succinate semialdehyde; Butanoic acid; Acetoacetyl-CoA; 4-Aminobutanoate; (S)-3-Hydroxy-3-methylglutaryl-CoA; (R)-Malate; Diacetyl; (R)-Acetoin; Crotonoyl-CoA; 4-Hydroxybutanoic acid; (R)-3-Hydroxybutanoate; (S)-3-Hydroxybutanoyl-CoA; Maleic acid; Butanal; (S)-Acetoin; Propan-2-ol; Vinylacetyl-CoA; Glutaconyl-1-CoA; Butanoylphosphate; 2-Hydroxyglutarate; (R,R)-Butane-2,3-diol; (S,S)-Butane-2,3-diol; 2-Hydroxyglutaryl-CoA; (R)-3-Hydroxybutanoyl-CoA; (R)-3-((R)-3-Hydroxybutanoyloxy)butanoate; (S)-2-Acetolactate; 1-Butanol; Poly-beta-hydroxybutyrate; 3-Butynoate; 3-Butyn-1-al; 3-Butyn-1-ol; 4-Hydroxybutyryl-CoA; Methyl acetate; meso-2,3-Butanediol; Propane; Butane

The pathway described above: Butanoate metabolism - Paenisporosarcina cavernae
KEGG pathway paek00650
Class: Metabolism > Carbohydrate metabolism

[Related pathways]
  Glycolysis / Gluconeogenesis; Citrate cycle (TCA cycle); Alanine, aspartate and glutamate metabolism; Arginine and proline metabolism; Pyruvate metabolism; Vitamin B6 metabolism
